Thiamine biosynthesis in Thomasclavelia ramosa FDAARGOS 1105

Genome GCF_016728785.1 (Erysipelotrichia); 7 of 11 orthologous groups present.

- ThiC, 4-amino-2-methyl-5-hydroxymethylpyrimidine (HMP) synthase ThiC (COG0422; EC 4.1.99.17): I6I62_RS08010 (WP_201900494.1, 435 aa)
  5-amino-1-(5-phospho-beta-D-ribosyl)imidazole + S-adenosyl-L-methionine = 4-amino-2-methyl-5-(phosphooxymethyl)pyrimidine + CO + 5'-deoxyadenosine + formate + L-methionine + 3 H(+)
- ThiD, Hydroxymethylpyrimidine/phosphomethylpyrimidine kinase (COG0351; EC 2.7.1.49;EC 2.7.4.7): I6I62_RS14415 (WP_008792614.1, 264 aa)
  4-amino-5-hydroxymethyl-2-methylpyrimidine + ATP = 4-amino-2-methyl-5-(phosphooxymethyl)pyrimidine + ADP + H(+); 4-amino-2-methyl-5-(phosphooxymethyl)pyrimidine + ATP = 4-amino-2-methyl-5-(diphosphooxymethyl)pyrimidine + ADP
- ThiE, Thiamine monophosphate synthase (COG0352; EC 2.5.1.3): I6I62_RS14425 (WP_224209040.1, 215 aa)
  (1) 2-[(2R,5Z)-2-carboxy-4-methylthiazol-5(2H)-ylidene]ethyl phosphate + 4-amino-2-methyl-5-(diphosphooxymethyl)pyrimidine + 2 H(+) = thiamine phosphate + CO2 + diphosphate. (2) 2-(2-carboxy-4-methylthiazol-5-yl)ethyl phosphate + 4-amino-2-methyl-5-(diphosphooxymethyl)pyrimidine + 2 H(+) = thiamine phosphate + CO2 + diphosphate. (3) 4-methyl-5-(2-phosphooxyethyl)-thiazole + 4-amino-2-methyl-5-(diphosphooxymethyl)pyrimidine + H(+) = thiamine phosphate + diphosphate
- ThiI, Adenylyl- and sulfurtransferase ThiI (COG0301; EC 2.8.1.4): I6I62_RS05920 (WP_003538203.1, 398 aa)
  [ThiI sulfur-carrier protein]-S-sulfanyl-L-cysteine + a uridine in tRNA + 2 reduced [2Fe-2S]-[ferredoxin] + ATP + H(+) = [ThiI sulfur-carrier protein]-L-cysteine + a 4-thiouridine in tRNA + 2 oxidized [2Fe-2S]-[ferredoxin] + AMP + diphosphate
- ThiH, 2-iminoacetate synthase ThiH (COG1060; EC 4.1.99.19): I6I62_RS03905 (WP_003537452.1, 473 aa)
  L-tyrosine + S-adenosyl-L-methionine + NADPH = 2-iminoacetate + 4-methylphenol + 5'-deoxyadenosine + L-methionine + NADP(+)
- ThiM, Hydroxyethylthiazole kinase (COG2145; EC 2.7.1.50): I6I62_RS14430 (WP_117561309.1, 274 aa)
  5-(2-hydroxyethyl)-4-methylthiazole + ATP = 4-methyl-5-(2-phosphooxyethyl)-thiazole + ADP + H(+)
- ThiN, Thiamine pyrophosphokinase (COG1564; EC 2.7.6.2): I6I62_RS09680 (WP_008792070.1, 196 aa)
  thiamine + ATP = thiamine diphosphate + AMP + H(+)
Not found in this genome: ThiS (COG2104), ThiG (COG2022), ThiL (COG0611), ThiR (COG1992)
